Hexose metabolism in Aquibacillus halophilus

Class: Carbohydrate metabolism. Proteins placed by automatic annotation (unreviewed entries).

Member: aldose 1-epimerase (EC 5.1.3.3). Genes: GH741_16360 (A0A6A8DMG6)
  alpha-D-glucose = beta-D-glucose [RHEA:10264]
